AMP biosynthesis via salvage pathway in Companilactobacillus bobalius DSM 19674

Class: Purine metabolism. Proteins placed by automatic annotation (unreviewed entries).

Sub-pathway: AMP from ADP
Step 1 of 1: adenylate kinase (EC 2.7.4.3). Genes: adk (FC78_GL000284, A0A0R1KER0)
  AMP + ATP = 2 ADP [RHEA:12973]

Sub-pathway: AMP from adenine
Step 1 of 1: adenine phosphoribosyltransferase (EC 2.4.2.7). Genes: apt (FC78_GL001185, A0A0R1KPH1)
  AMP + diphosphate = 5-phospho-alpha-D-ribose 1-diphosphate + adenine [RHEA:16609]
